# DNA damage response > DNA-protein crosslink (DPC) repair > protein component peptidase (WSS1a)

Organism: Vanilla planifolia
Source: MapMan bin assignment (PLAZA 5.0)

Genes assigned to this bin (2):
- HPP92_017868
- HPP92_018337

Identifier: 14.10.2
Parent bin: DNA damage response > DNA-protein crosslink (DPC) repair
